A KEGG organism pathway
Organism: Zygosaccharomyces rouxii (Eukaryotes > Fungi > Ascomycetes > Saccharomycetes)
Derived from the reference map by orthology, which does not show that the pathway is active here.

Reaction sequence 1
(1) Tetrahydrofolate <=> 5,10-Methylenetetrahydrofolate. 5,10-Methylenetetrahydrofolate + Glycine + H2O <=> Tetrahydrofolate + L-Serine (R00945, EC 2.1.2.1). Catalysed by glycine hydroxymethyltransferase: ZYRO0B09130g, ZYRO0F03146g.
(2) 5,10-Methylenetetrahydrofolate <=> 5,10-Methenyltetrahydrofolate. 5,10-Methylenetetrahydrofolate + NADP+ <=> 5,10-Methenyltetrahydrofolate + NADPH (R01220, EC 1.5.1.5). Catalysed by methylenetetrahydrofolate dehydrogenase (NADP+) / methenyltetrahydrofolate cyclohydrolase / formyltetrahydrofolate synthetase: ZYRO0G11550g, ZYRO0G12936g. Alternatively: 5,10-Methylenetetrahydrofolate + NAD+ <=> 5,10-Methenyltetrahydrofolate + NADH (R01218, EC 1.5.1.15). Catalysed by methylenetetrahydrofolate dehydrogenase (NAD+): ZYRO0A11594g.
(3) 5,10-Methenyltetrahydrofolate <=> 10-Formyltetrahydrofolate. 5,10-Methenyltetrahydrofolate + H2O <=> 10-Formyltetrahydrofolate + H+ (R01655, EC 3.5.4.9). Catalysed by methylenetetrahydrofolate dehydrogenase (NADP+) / methenyltetrahydrofolate cyclohydrolase / formyltetrahydrofolate synthetase: ZYRO0G11550g, ZYRO0G12936g.
(4) 10-Formyltetrahydrofolate <=> Tetrahydrofolate. Tetrahydrofolate + Formate + ATP <=> ADP + Orthophosphate + 10-Formyltetrahydrofolate (R00943, EC 6.3.4.3). Catalysed by methylenetetrahydrofolate dehydrogenase (NADP+) / methenyltetrahydrofolate cyclohydrolase / formyltetrahydrofolate synthetase: ZYRO0G11550g, ZYRO0G12936g.

Reaction sequence 2
(1) L-Serine + L-Homocysteine => L-Cystathionine. L-Serine + L-Homocysteine <=> L-Cystathionine + H2O (R01290, EC 4.2.1.22). Catalysed by cystathionine beta-synthase: ZYRO0G07128g.
(2) L-Cystathionine => L-Cysteine. L-Cystathionine + H2O <=> L-Cysteine + Ammonia + 2-Oxobutanoate (R01001, EC 4.4.1.1). Catalysed by cystathionine gamma-lyase: ZYRO0D05742g.

Reaction sequence 3 (genes listed for only part of it)
(1) L-Methionine => S-Adenosyl-L-methionine. Orthophosphate + Diphosphate + S-Adenosyl-L-methionine <=> ATP + L-Methionine + H2O (R00177, EC 2.5.1.6). Catalysed by S-adenosylmethionine synthetase: ZYRO0F17248g.
(2) S-Adenosyl-L-methionine => S-Adenosyl-L-homocysteine. Reaction R04858. No gene is listed for this step.
(3) S-Adenosyl-L-homocysteine => L-Homocysteine. S-Adenosyl-L-homocysteine + H2O <=> Adenosine + L-Homocysteine (R00192, EC 3.13.2.1). Catalysed by adenosylhomocysteinase: ZYRO0E09042g.
(4) L-Serine + L-Homocysteine => L-Cystathionine. Reaction R01290 (ZYRO0G07128g), as in step 1 of reaction sequence 2.

Further reactions
Tetrahydrofolate <=> 5,10-Methylenetetrahydrofolate. [Protein]-S8-aminomethyldihydrolipoyllysine + Tetrahydrofolate <=> Dihydrolipoylprotein + 5,10-Methylenetetrahydrofolate + Ammonia (R04125, EC 2.1.2.10). Catalysed by glycine cleavage system T protein (aminomethyltransferase): ZYRO0A03542g.
5,10-Methylenetetrahydrofolate => 5-Methyltetrahydrofolate. 5-Methyltetrahydrofolate + NADP+ <=> 5,10-Methylenetetrahydrofolate + NADPH + H+ (R01224, EC 1.5.1.53). Catalysed by methylenetetrahydrofolate reductase (NADPH): ZYRO0A02838g, ZYRO0E01870g.
5,10-Methylenetetrahydrofolate <=> Dihydrofolate. dUMP + 5,10-Methylenetetrahydrofolate <=> Dihydrofolate + dTMP (R02101, EC 2.1.1.45). Catalysed by thymidylate synthase: ZYRO0A11704g.
Dihydrofolate <=> Tetrahydrofolate. Tetrahydrofolate + NAD+ <=> Dihydrofolate + NADH + H+ (R00936, EC 1.5.1.3). Catalysed by dihydrofolate reductase: ZYRO0F06930g.
Dihydrofolate <=> Tetrahydrofolate. Tetrahydrofolate + NADP+ <=> Dihydrofolate + NADPH + H+ (R00939, EC 1.5.1.3). Catalysed by dihydrofolate reductase: ZYRO0F06930g.
5,10-Methenyltetrahydrofolate => Folinic acid. Folinic acid <=> 5,10-Methenyltetrahydrofolate + H2O (R02300, EC 2.1.2.10). Catalysed by glycine cleavage system T protein (aminomethyltransferase): ZYRO0A03542g.
Folinic acid => 5,10-Methenyltetrahydrofolate. ATP + Folinic acid + H+ <=> ADP + Orthophosphate + 5,10-Methenyltetrahydrofolate (R02301, EC 6.3.3.2). Catalysed by 5-formyltetrahydrofolate cyclo-ligase: ZYRO0G00418g.
5,10-Methenyltetrahydrofolate => Tetrahydrofolate. 5'-Phosphoribosylglycinamide + 5,10-Methenyltetrahydrofolate + H2O <=> 5'-Phosphoribosyl-N-formylglycinamide + Tetrahydrofolate (R04326, EC 2.1.2.2). Catalysed by phosphoribosylglycinamide formyltransferase: ZYRO0D12056g.
10-Formyltetrahydrofolate <=> Tetrahydrofolate. 10-Formyltetrahydrofolate + 5'-Phosphoribosylglycinamide <=> Tetrahydrofolate + 5'-Phosphoribosyl-N-formylglycinamide (R04325, EC 2.1.2.2). Catalysed by phosphoribosylglycinamide formyltransferase: ZYRO0D12056g.
10-Formyltetrahydrofolate <=> Tetrahydrofolate. 10-Formyltetrahydrofolate + 1-(5'-Phosphoribosyl)-5-amino-4-imidazolecarboxamide <=> Tetrahydrofolate + 1-(5'-Phosphoribosyl)-5-formamido-4-imidazolecarboxamide (R04560, EC 2.1.2.3). Catalysed by phosphoribosylaminoimidazolecarboxamide formyltransferase / IMP cyclohydrolase: ZYRO0A09130g.
L-Homocysteine => L-Methionine. S-Methyl-L-methionine + L-Homocysteine <=> 2 L-Methionine (R11063, EC 2.1.1.10). Catalysed by homocysteine S-methyltransferase: ZYRO0G14212g.
Folate => Tetrahydrofolate. Tetrahydrofolate + 2 NAD+ <=> Folate + 2 NADH + 2 H+ (R00937, EC 1.5.1.3). Catalysed by dihydrofolate reductase: ZYRO0F06930g.
Folate => Tetrahydrofolate. Tetrahydrofolate + 2 NADP+ <=> Folate + 2 NADPH + 2 H+ (R00940, EC 1.5.1.3). Catalysed by dihydrofolate reductase: ZYRO0F06930g.
Folate <=> Dihydrofolate. Dihydrofolate + NAD+ <=> Folate + NADH + H+ (R02235, EC 1.5.1.3). Catalysed by dihydrofolate reductase: ZYRO0F06930g.
Folate <=> Dihydrofolate. Dihydrofolate + NADP+ <=> Folate + NADPH + H+ (R02236, EC 1.5.1.3). Catalysed by dihydrofolate reductase: ZYRO0F06930g.

Other genes on the map
ZYRO0E08206g: glycine decarboxylase subunit P [K00281; EC 1.4.4.2]
ZYRO0F03542g: dihydrolipoyl dehydrogenase [K00382; EC 1.8.1.4]
ZYRO0C00902g: glycine decarboxylase subunit H [K02437]

The pathway described above: One carbon pool by folate - Zygosaccharomyces rouxii
KEGG pathway zro00670
Class: Metabolism > Metabolism of cofactors and vitamins

Modules complete in this genome
C1-unit interconversion, eukaryotes (M00141)
Cysteine biosynthesis, homocysteine + serine => cysteine (M00338)
Glycine cleavage system (M00621)
